AMP biosynthesis via salvage pathway in Rugamonas fusca

Class: Purine metabolism. Proteins placed by automatic annotation (unreviewed entries).

Sub-pathway: AMP from ADP
Step 1 of 1: adenylate kinase (EC 2.7.4.3). Genes: adk (H3H36_19565, A0A7W2EKI6)
  AMP + ATP = 2 ADP [RHEA:12973]
